Pathway: Protein export - Planococcus daihaiensis
KEGG pathway pdai03060
Organism: Planococcus daihaiensis (Prokaryotes > Bacteria > Bacilli > Planococcus)
Genes are placed on KEGG's reference pathway by orthology. The organism may not use every step.
Only part of this genome's gene assignments is listed here.
Class: Genetic Information Processing > Folding, sorting and degradation

Genes
  ffs (DHX103_07800): signal recognition particle 4.5S RNA [K01983]
  secG (DHX103_13515): preprotein translocase subunit SecG [K03075]
